Carnitine biosynthesis in Denitrobaculum tricleocarpae

Class: Amine and polyamine biosynthesis. Proteins placed by automatic annotation (unreviewed entries).

Member: trimethyllysine dioxygenase (EC 1.14.11.8). Genes: FKG95_23040 (A0A545TF33)
  N(6),N(6),N(6)-trimethyl-L-lysine + 2-oxoglutarate + O2 = (3S)-3-hydroxy-N(6),N(6),N(6)-trimethyl-L-lysine + succinate + CO2 [RHEA:14181]
